5-phospho-alpha-D-ribose 1-diphosphate biosynthesis in Lactiplantibacillus fabifermentans DSM 21115

Class: Metabolic intermediate biosynthesis. Proteins placed by automatic annotation (unreviewed entries).

Sub-pathway: 5-phospho-alpha-D-ribose 1-diphosphate from D-ribose 5-phosphate (route I)
Step 1 of 1: ribose-phosphate diphosphokinase (EC 2.7.6.1). Genes: prs (DY78_GL000735, A0A0R2NLJ7), prs (DY78_GL001382, A0A0R2NMF3)
  D-ribose 5-phosphate + ATP = 5-phospho-alpha-D-ribose 1-diphosphate + AMP + H(+) [RHEA:15609]
